Organism: Homo sapiens
Category: Metabolite Pathway / Drug Action

Description
Butenafine is a topical antifungal used to treat tinea versicolor, tinea pedis, tinea cruris, and tinea corporis due to the fungi E. floccosum, T. mentagrophytes, T. rubrum, and T. tonsurans.The exact mechanism of action has not been established, but it is suggested that butenafine's antifungal activity is exerted through the alteration of cellular membranes, which results in increased membrane permeability, and growth inhibition. Butenafine is mainly active against dermatophytes and has superior fungicidal activity against this group of fungi when compared to that of terbinafine, naftifine, tolnaftate, clotrimazole, and bifonazole. It is also active against candida albicans, and it is more active than terbinafine. Butenafine works by inhibiting squalene monooxygenase which is an essential enzyme of Ergosterol biosynthesis. Butenafine is transported into the fungal cell vis diffusion. Squalene monooxygenase catalyzes the synthesis of (S)-2,3-epoxysqualene from squalene. Since it is inhibited, it cannot continue on to synthesize lanosterol which is essential in the synthesis of ergosterol. Without ergosterol in the cell membrane, the cell membrane sees increased permeability which allows intracellular components to leak out of the cell. Ergosterol is also essential in cell membrane integrity so without that, eventually the cell collapses and dies.. The fungal cell also cannot synthesize new cell membranes for new fungus cells if there is no ergosterol. The inhibition of squalene monooxygenase also causes a buildup of squalene which is toxic to the fungal cell.

Reactions among these elements
1. 2 Farnesyl pyrophosphate + NADPH => Squalene + NADP + 2 Pyrophosphate; catalyst: Squalene synthase (FDFT1), squalene synthase
2. Squalene + Oxygen + NADPH => (S)-2,3-Epoxysqualene + Water + NADP; catalyst: Squalene monooxygenase (SQLE), squalene monooxygenase
3. (S)-2,3-Epoxysqualene => Lanosterol; catalyst: Lanosterol synthase (LSS)
4. Lanosterol + 3 Oxygen + 3 NADPH => 4,4-Dimethylcholesta-8,14,24-trienol + Formic acid + 3 NADP + 4 Water; catalyst: Lanosterol 14-alpha demethylase (CYP51A1)

Proteins
Squalene monooxygenase (SQLE, Q14534); Lanosterol synthase (LSS, P48449); Lanosterol 14-alpha demethylase (CYP51A1, Q16850); Squalene synthase (FDFT1, P37268)

Compounds and other labels in the diagram
(S)-2,3-Epoxysqualene; 4,4-Dimethylcholesta-8,14,24-trienol; Butenafine; Ergosterol; FAD; Farnesyl pyrophosphate; Formic acid; Hydrogen Ion; Inhibition; Lanosterol; Magnesium; NADP; NADPH; Oxygen; Pyrophosphate; Squalene; Water

References
PMID 29126136

Pathway: Butenafine Action Pathway (SMP0125811, PW127379)